# External stimuli response > symbiont > arbuscule branching

Organism: Triticum aestivum
Source: MapMan bin assignment (PLAZA 5.0)

External stimuli response > symbiont > arbuscule branching > GRAS transcription factor (RAM1) (3):
LOC123038992, LOC123055631, LOC123191490

External stimuli response > symbiont > arbuscule branching > RAM1-dependent transcription factor (WRI5) (5):
LOC123083024, LOC123174213, LOC123147829, LOC123170777, LOC123180131

External stimuli response > symbiont > arbuscule branching > transcription factor (RAD1) (10):
LOC123066042 LOC123076402 LOC123058885 LOC123075092 LOC123191490 LOC123066040 LOC123038992 LOC123055631 LOC123057068 LOC123057069

Identifier: 26.10.2
Parent bin: External stimuli response > symbiont
Child terms with annotated genes: External stimuli response > symbiont > arbuscule branching > GRAS transcription factor (RAM1) (3); External stimuli response > symbiont > arbuscule branching > RAM1-dependent transcription factor (WRI5) (5); External stimuli response > symbiont > arbuscule branching > transcription factor (RAD1) (10)
